L-threonine degradation via oxydo-reductase pathway in Glutamicibacter mishrai

Class: Amino-acid degradation. Proteins placed by automatic annotation (unreviewed entries).

Sub-pathway: glycine from L-threonine
Step 2 of 2: glycine C-acetyltransferase (EC 2.3.1.29). Genes: kbl (D3791_12595, A0A6H0SK78)
  glycine + acetyl-CoA = (2S)-2-amino-3-oxobutanoate + CoA [RHEA:20736]
